Folate transport and metabolism - Candidiatus Paracoxiella cheracis
KEGG pathway cchr04981
Organism: Candidiatus Paracoxiella cheracis (Prokaryotes > Bacteria > other Gammaproteobacteria > Paracoxiella)
Genes are placed on KEGG's reference pathway by orthology. The organism may not use every step.
Only part of this genome's gene assignments is listed here.
Class: Organismal Systems > Digestive system

## Genes
* folA (ACJMKR_11320): dihydrofolate reductase [K00287; EC 1.5.1.3]
* glyA (ACJMKR_08815): glycine hydroxymethyltransferase [K00600; EC 2.1.2.1]
